S-adenosyl-L-methionine biosynthesis in Brachybacterium aquaticum

Class: Amino-acid biosynthesis. Proteins placed by automatic annotation (unreviewed entries).

Sub-pathway: S-adenosyl-L-methionine from L-methionine
Step 1 of 1: methionine adenosyltransferase (EC 2.5.1.6). Genes: metK (HNR70_001372, A0A841A8K8)
  L-methionine + ATP + H2O = S-adenosyl-L-methionine + phosphate + diphosphate [RHEA:21080]
